Organism: Candidatus Mancarchaeum acidiphilum Mia14, genome GCF_002214165.1 (Other_Archaea); 1 of 11 orthologous groups of one pathway present.

- ThiI, Adenylyl- and sulfurtransferase ThiI (COG0301; EC 2.8.1.4): Mia14_RS00650 (WP_088819639.1, 391 aa)
  [ThiI sulfur-carrier protein]-S-sulfanyl-L-cysteine + a uridine in tRNA + 2 reduced [2Fe-2S]-[ferredoxin] + ATP + H(+) = [ThiI sulfur-carrier protein]-L-cysteine + a 4-thiouridine in tRNA + 2 oxidized [2Fe-2S]-[ferredoxin] + AMP + diphosphate
Not found in this genome: ThiC (COG0422), ThiD (COG0351), ThiS (COG2104), ThiE (COG0352), ThiG (COG2022), ThiH (COG1060), ThiL (COG0611), ThiM (COG2145), ThiN (COG1564), ThiR (COG1992)

Pathway or system: Thiamine biosynthesis.
